Organism: Halanaerobium hydrogeniformans sapolanicus, genome GCF_000166415.1 (Clostridia); 5 of 12 orthologous groups of one pathway present.

- RlmH, 23S rRNA pseudoU1915 N3-methylase RlmH (COG1576; EC 2.1.1.177): HALSA_RS01800 (WP_013404932.1, 159 aa)
- RlmL, 23S rRNA G2445 N2-methylase RlmL (COG0116; EC 2.1.1.173): HALSA_RS06575 (WP_013405809.1, 379 aa)
- RlmN, 23S rRNA A2503 and tRNA A37 adenine C2-methylase RlmN (COG0820; EC 2.1.1.192): HALSA_RS08010 (WP_013406078.1, 347 aa)
- RlhA, 23S rRNA C2501 and tRNA U34 5'-hydroxylation protein RlhA/YrrN/YrrO (COG0826): HALSA_RS07350 (WP_013405962.1, 414 aa)
- RluA, 23S rRNA- or tRNA-specific pseudouridine synthase RluA (COG0564; EC 5.4.99.28;EC 5.4.99.29): HALSA_RS08090 (WP_013406094.1, 304 aa)
Not found in this genome: RlmE (COG0293), RlmF (COG3129), RlmJ (COG2961), RlmK (COG1092), RlmM (COG2933), MrnC (COG1939), YhaM (COG3481)

Pathway or system: 23S rRNA modification.
